A KEGG organism pathway
Organism: Danio rerio (zebrafish) (Eukaryotes > Animals > Fishes > Cypriniformes)
Genes are placed on KEGG's reference pathway by orthology. The organism may not use every step.

[Reaction sequence 1]
(1) Dolichyl phosphate D-mannose + [Protein]-L-serine => (Man)1 (Ser/Thr)1. Dolichyl phosphate D-mannose + [Protein]-L-serine <=> Dolichyl phosphate + G13027 (R07620, EC 2.4.1.109). Catalysed by dolichyl-phosphate-mannose-protein mannosyltransferase: pomt2 (563878), pomt1 (569769).
(2) (Man)1 (Ser/Thr)1 => (GlcNAc)1 (Man)1 (Ser/Thr)1. UDP-N-acetyl-D-glucosamine + G13027 <=> UDP + G13087 (R11407, EC 2.4.1.312). Catalysed by protein O-mannose beta-1,4-N-acetylglucosaminyltransferase: pomgnt2 (497644).
(3) (GlcNAc)1 (Man)1 (Ser/Thr)1 => O-mannose core M3. G13087 + UDP-N-acetyl-D-galactosamine <=> O-mannose core M3 + UDP (R12292, EC 2.4.1.313). Catalysed by beta-1,3-N-acetylgalactosaminyltransferase 2: b3galnt2 (553716).
(4) O-mannose core M3 => Phospho-core M3. O-mannose core M3 + ATP <=> Phospho-core M3 + ADP (R12293, EC 2.7.1.183). Catalysed by glycoprotein-mannosyl O6-kinase: pomk (492773).
(5) New starting compound: CTP + D-Ribitol 5-phosphate => CDP-ribitol. CTP + D-Ribitol 5-phosphate <=> Diphosphate + CDP-ribitol (R02921, EC 2.7.7.40). Catalysed by D-ribitol-5-phosphate cytidylyltransferase: crppa (798716).
(6) CDP-ribitol + Phospho-core M3 => (GalNAc)1 (GlcNAc)1 (Man)1 (Rib-ol)1 (P)2 (Ser/Thr)1. Phospho-core M3 + CDP-ribitol <=> G13093 + CMP (R12294, EC 2.7.8.-). Catalysed by fukutin: fktn (100006345).
(7) (GalNAc)1 (GlcNAc)1 (Man)1 (Rib-ol)1 (P)2 (Ser/Thr)1 => (GalNAc)1 (GlcNAc)1 (Man)1 (Rib-ol)2 (P)3 (Ser/Thr)1. G13093 + CDP-ribitol <=> G13094 + CMP (R12295, EC 2.7.8.-). Catalysed by fukutin-related protein: fkrp (571426).
(8) (GalNAc)1 (GlcNAc)1 (Man)1 (Rib-ol)2 (P)3 (Ser/Thr)1 => (GalNAc)1 (GlcNAc)1 (Man)1 (Rib-ol)2 (Xyl)1 (P)3 (Ser/Thr)1. UDP-D-xylose + G13094 <=> UDP + G13095 (R12244, EC 2.4.2.61). Catalysed by alpha-dystroglycan beta1,4-xylosyltransferase: rxylt1 (557187).
(9) (GalNAc)1 (GlcNAc)1 (Man)1 (Rib-ol)2 (Xyl)1 (P)3 (Ser/Thr)1 => (GalNAc)1 (GlcA)1 (GlcNAc)1 (Man)1 (Rib-ol)2 (Xyl)1 (P)3 (Ser/Thr)1. G13095 + UDP-D-glucuronate <=> G13096 + UDP (R12296, EC 2.4.1.-). Catalysed by beta-1,4-glucuronyltransferase 1: b4gat1 (101669768).
(10) (GalNAc)1 (GlcA)1 (GlcNAc)1 (Man)1 (Rib-ol)2 (Xyl)1 (P)3 (Ser/Thr)1 => (GalNAc)1 (GlcA)1 (GlcNAc)1 (Man)1 (Rib-ol)2 (Xyl)2 (P)3 (Ser/Thr)1. G13096 + UDP-D-xylose <=> G13097 + UDP (R12297, EC 2.4.2.-). Catalysed by glycosyltransferase-like protein LARGE: large1 (446213), large2 (446214).
(11) (GalNAc)1 (GlcA)1 (GlcNAc)1 (Man)1 (Rib-ol)2 (Xyl)2 (P)3 (Ser/Thr)1 => (GalNAc)1 (GlcA)2 (GlcNAc)1 (Man)1 (Rib-ol)2 (Xyl)2 (P)3 (Ser/Thr)1. G13097 + UDP-D-glucuronate <=> G13098 + UDP (R12298, EC 2.4.1.-). Catalysed by glycosyltransferase-like protein LARGE: large1, large2.

[Further reactions]
  (Man)1 (Ser/Thr)1 => (GlcNAc)1 (Man)1 (Ser/Thr)1. UDP-N-acetyl-D-glucosamine + G13027 <=> UDP + G13026 (R07619, EC 2.4.1.-). Catalysed by beta-1,2-N-acetylglucosaminyltransferase: pomgnt1 (571876).
  (GlcNAc)1 (Man)1 (Ser/Thr)1 => (GlcNAc)2 (Man)1 (Ser/Thr)1. UDP-N-acetyl-D-glucosamine + G13026 <=> UDP + G13028 (R07621, EC 2.4.1.-). Catalysed by mannosyl alpha-1,6-glycoprotein beta-1,6-N-acetyl-glucosaminyltransferase, isozyme B: mgat5b (101884072).

[Other genes on the map]
  fut9b.5 (100093713): 4-galactosyl-N-acetylglucosaminide 3-alpha-L-fucosyltransferase [K03663; EC 2.4.1.152]
  zgc:165582 (100124609): 4-galactosyl-N-acetylglucosaminide 3-alpha-L-fucosyltransferase [K03663; EC 2.4.1.152]
  b4galt2 (100148828): beta-1,4-galactosyltransferase 2 [K07967; EC 2.4.1.22, 2.4.1.90, 2.4.1.38, 2.4.1.-]
  b3gat1b (100332644): galactosylgalactosylxylosylprotein 3-beta-glucuronosyltransferase 1 [K00735; EC 2.4.1.135]
  st3gal3a (393326): ST3 beta-galactoside alpha-2,3-sialyltransferase 3a [K00781; EC 2.4.3.6]
  st3gal3b (407659): ST3 beta-galactoside alpha-2,3-sialyltransferase 3b [K00781; EC 2.4.3.6]
  b3gat2 (445060): galactosylgalactosylxylosylprotein 3-beta-glucuronosyltransferase 2 [K10157; EC 2.4.1.135]
  chst10 (445322): carbohydrate 3-sulfotransferase 10 [K09674; EC 2.8.2.-]
  fut9d (503885): 4-galactosyl-N-acetylglucosaminide 3-alpha-L-fucosyltransferase [K03663; EC 2.4.1.152]
  b3gat1a (548607): galactosylgalactosylxylosylprotein 3-beta-glucuronosyltransferase 1 [K00735; EC 2.4.1.135]
  b4galt1 (550425): beta-1,4-galactosyltransferase 1 [K07966; EC 2.4.1.22, 2.4.1.90, 2.4.1.38, 2.4.1.-]
  si:dkey-199f5.8 (556544): beta-1,4-galactosyltransferase 3 [K07968; EC 2.4.1.90, 2.4.1.38, 2.4.1.-]
  b4galt3 (561756): beta-1,4-galactosyltransferase 3 isoform X1 [K07968; EC 2.4.1.90, 2.4.1.38, 2.4.1.-]
  b4galt1l (768123): beta-1,4-galactosyltransferase 1 [K07966; EC 2.4.1.22, 2.4.1.90, 2.4.1.38, 2.4.1.-]
  ft2 (792063): 4-galactosyl-N-acetylglucosaminide 3-alpha-L-fucosyltransferase [K03663; EC 2.4.1.152]
  fut9a (796410): K03663 4-galactosyl-N-acetylglucosaminide 3-alpha-L-fucosyltransferase [K03663; EC 2.4.1.152]

This pathway is Mannose type O-glycan biosynthesis - Danio rerio (zebrafish).
KEGG pathway dre00515
Class: Metabolism > Glycan biosynthesis and metabolism

Biosynthesis of mammalian O-mannosyl glycans is initiated by the transfer of mannose from mannose-P-Dol to serine or threonine residue, followed by extensions with N-acetylglucosamine (GlcNAc) and galactose (Gal) to generate core M1, M2 and M3 glycans. Core M1 and M2 glycans can then be further attached by fucose residues, sialic acid terminals and sulfatded glucuroinc acid terminals. Core M3 glycan is involved in the synthesis of alpha-dystroglycan, a heavily glycosylated protein found in muscle and brain tissues. Core M3 glycan contains a tandem repeat of ribitol 5-phosphate (Rbo5P) and -alpha3-GlcA-beta3-Xyl- repeating structures. Defects of genes encoding core glycans and modified core M3 glycans are associated with various congenital diseases, such as muscular dystrophies caused by reduced O-mannosylation of alpha-dystroglycan in skeletal muscles.

[Modules complete in this genome]
  O-glycan biosynthesis, mannose type (core M3) (M00872)
